Flavobacterium nackdongense GS13

Carbohydrate-active enzymes of this genome, by CAZy family (locus or protein name [GenBank protein]).
Taxonomy ID: 2547394
Lineage: cellular organisms; Bacteria; Pseudomonadati; FCB group; Bacteroidota/Chlorobiota group; Bacteroidota; Flavobacteriia; Flavobacteriales; Flavobacteriaceae; Flavobacterium
Glycoside Hydrolases (GH) in 132 proteins; GlycosylTransferases (GT) in 73 proteins; Polysaccharide Lyases (PL) in 17 proteins; Carbohydrate Esterases (CE) in 14 proteins; Carbohydrate-Binding Modules (CBM) in 38 proteins

GH2 (12): E1750_16690 [QBN20358.1]; E1750_16915 [QBN20399.1]; E1750_17465 [QBN20691.1]; E1750_17245 [QBN20460.1]; E1750_16850 [QBN20388.1]; E1750_16445 [QBN20314.1]; E1750_12090 [QBN19508.1]; E1750_12095 [QBN19509.1]; E1750_16465 [QBN20318.1]; E1750_12445 [QBN19572.1]; E1750_03440 [QBN17892.1]; E1750_01010 [QBN17434.1]
GH3 (10): E1750_17010 [QBN20418.1]; E1750_17025 [QBN20421.1]; E1750_16640 (BglX) [QBN20349.1]; E1750_16920 [QBN20400.1]; E1750_17015 [QBN20419.1]; E1750_17160 [QBN20446.1]; E1750_16530 [QBN20330.1]; E1750_10345 [QBN19183.1]; E1750_12255 [QBN19537.1]; E1750_00205 [QBN17289.1]
GH5 (7): E1750_16970 [QBN20410.1]; E1750_16655 [QBN20352.1]; E1750_16910 [QBN20398.1]; E1750_16700 [QBN20360.1]; E1750_17130 [QBN20440.1]; E1750_12075 [QBN19505.1]; E1750_12065 [QBN19503.1]
GH5+CBM6 (1): E1750_12245 [QBN19535.1]
GH9 (1): E1750_10175 [QBN19150.1]
GH10 (1): E1750_17185 [QBN20451.1]
GH13 (4): E1750_08955 [QBN18926.1]; E1750_15425 [QBN20129.1]; E1750_08965 [QBN18928.1]; E1750_02165 [QBN17655.1]
GH16 (4): E1750_12265 [QBN19539.1]; E1750_04325 [QBN18061.1]; E1750_04355 [QBN18066.1]; E1750_16470 [QBN20319.1]
GH17 (3): E1750_04335 [QBN20578.1]; E1750_04345 [QBN18064.1]; E1750_04330 [QBN18062.1]
GH20 (3): E1750_10355 [QBN19185.1]; E1750_00860 [QBN17406.1]; E1750_13245 [QBN19727.1]
GH23+CBM50+CBM50+CBM50+CBM50 (1): E1750_10530 [QBN19219.1]
GH25 (1): E1750_06040 [QBN18385.1]
GH26 (2): E1750_16680 [QBN20681.1]; E1750_12045 [QBN19499.1]
GH27 (4): E1750_16695 [QBN20359.1]; E1750_17270 [QBN20465.1]; E1750_17555 [QBN20518.1]; E1750_17300 [QBN20471.1]
GH28 (2): E1750_17260 [QBN20463.1]; E1750_12170 [QBN19523.1]
GH29 (3): E1750_16820 [QBN20382.1]; E1750_03390 [QBN17884.1]; E1750_15450 [QBN20134.1]
GH30 (3): E1750_13505 [QBN19775.1]; E1750_04340 [QBN18063.1]; E1750_12250 [QBN19536.1]
GH31 (3): E1750_16660 [QBN20353.1]; E1750_03400 [QBN17886.1]; E1750_08960 [QBN18927.1]
GH36 (1): E1750_17415 [QBN20493.1]
GH39 (1): E1750_03385 [QBN17883.1]
GH43 (10): E1750_17315 [QBN20474.1]; E1750_17325 [QBN20476.1]; E1750_17525 [QBN20512.1]; E1750_17560 [QBN20519.1]; E1750_17520 [QBN20511.1]; E1750_17540 [QBN20515.1]; E1750_09260 [QBN18983.1]; E1750_03215 [QBN17851.1]; E1750_03470 [QBN17898.1]; E1750_16450 [QBN20315.1]
GH43+CBM91 (4): E1750_17485 [QBN20504.1]; E1750_17405 [QBN20491.1]; E1750_17495 [QBN20506.1]; E1750_12200 [QBN19529.1]
GH49 (3): E1750_17460 [QBN20501.1]; E1750_17515 [QBN20510.1]; E1750_17545 [QBN20516.1]
GH50 (1): E1750_16990 [QBN20414.1]
GH50+CBMnc (1): E1750_16995 [QBN20415.1]
GH53 (2): E1750_12440 [QBN20646.1]; E1750_12430 [QBN19570.1]
GH73+CBM50 (1): E1750_07320 [QBN18628.1]
GH81+CBM6 (1): E1750_04315 [QBN20577.1]
GH87 (1): E1750_03205 [QBN17849.1]
GH88 (3): E1750_01005 [QBN20549.1]; E1750_01130 [QBN17457.1]; E1750_03290 [QBN17865.1]
GH92 (5): E1750_03160 [QBN17840.1]; E1750_03460 [QBN17896.1]; E1750_00960 [QBN17425.1]; E1750_00855 [QBN17405.1]; E1750_00955 [QBN17424.1]
GH94 (1): E1750_12290 [QBN19544.1]
GH95 (2): E1750_03405 [QBN17887.1]; E1750_04525 [QBN18098.1]
GH97 (1): E1750_03930 [QBN17988.1]
GH105 (2): E1750_01375 [QBN20555.1]; E1750_12195 [QBN19528.1]
GH116 (1): E1750_08370 [QBN18817.1]
GH119+CBM26 (1): E1750_02145 [QBN17651.1]
GH128 (2): E1750_16840 [QBN20386.1]; E1750_16835 [QBN20385.1]
GH128+CBM32 (2): E1750_16800 [QBN20378.1]; E1750_16815 [QBN20381.1]
GH130 (3): E1750_16670 [QBN20355.1]; E1750_03220 [QBN17852.1]; E1750_12040 [QBN19498.1]
GH136 (1): E1750_16395 [QBN20304.1]
GH149 (1): E1750_04350 [QBN18065.1]
GH154 (1): E1750_01380 [QBN17501.1]
GH171 (1): E1750_07635 [QBN18680.1]
GH195 (3): E1750_00950 [QBN17423.1]; E1750_03500 [QBN17904.1]; E1750_03165 [QBN17841.1]
GHnc (5): E1750_16935 [QBN20403.1]; E1750_16715 [QBN20363.1]; E1750_17470 [QBN20502.1]; E1750_16880 [QBN20393.1]; E1750_00845 [QBN17403.1]
GT1 (1): E1750_14405 [QBN19938.1]
GT2 (26): E1750_15885 [QBN20672.1]; E1750_14090 [QBN20660.1]; E1750_13955 [QBN19858.1]; E1750_13655 [QBN19802.1]; E1750_12585 [QBN19599.1]; E1750_13940 [QBN19855.1]; E1750_13760 [QBN19821.1]; E1750_15115 [QBN20071.1]; E1750_12385 [QBN19562.1]; E1750_03740 [QBN17950.1]; E1750_14320 [QBN19922.1]; E1750_00600 [QBN17355.1]; E1750_14075 [QBN19881.1]; E1750_13970 [QBN19861.1]; E1750_15120 [QBN20072.1]; E1750_13965 [QBN19860.1]; E1750_15890 [QBN20212.1]; E1750_12630 [QBN19608.1]; E1750_06410 [QBN18454.1]; E1750_09285 [QBN18988.1]; E1750_13990 [QBN19865.1]; E1750_15035 [QBN20056.1]; E1750_02690 [QBN17753.1]; E1750_13890 [QBN19846.1]; E1750_13945 (fragment) [QBN19856.1]; E1750_14980 [QBN20045.1]
GT2+GTnc (1): E1750_15875 [QBN20210.1]
GT4 (18): E1750_16535 (BshA) [QBN20331.1]; E1750_13790 [QBN19827.1]; E1750_12615 [QBN19605.1]; E1750_12600 [QBN19602.1]; E1750_01515 [QBN17528.1]; E1750_14070 [QBN20659.1]; E1750_06065 [QBN18389.1]; E1750_15880 [QBN20211.1]; E1750_01510 [QBN17527.1]; E1750_06150 [QBN18406.1]; E1750_14065 [QBN19880.1]; E1750_06575 (GlgA) [QBN18483.1]; E1750_01490 [QBN17523.1]; E1750_12605 [QBN19603.1]; E1750_10940 [QBN19295.1]; E1750_01520 [QBN17529.1]; E1750_13935 [QBN19854.1]; E1750_06070 [QBN18390.1]
GT5 (2): E1750_10210 (fragment) [QBN19157.1]; E1750_02175 [QBN17657.1]
GT9 (2): E1750_15900 [QBN20214.1]; E1750_11000 [QBN19307.1]
GT10 (1): E1750_13960 (fragment) [QBN19859.1]
GT19 (1): E1750_08830 [QBN18903.1]
GT28 (1): E1750_07905 (MurG) [QBN18729.1]
GT30 (1): E1750_13095 [QBN19700.1]
GT35 (1): E1750_04935 (GlgP) [QBN18176.1]
GT51 (3): E1750_10650 [QBN19242.1]; E1750_10230 [QBN19161.1]; E1750_09835 (MtgA) [QBN19087.1]
GT83 (1): E1750_02695 [QBN17754.1]
GT119 (2): E1750_08860 [QBN18909.1]; E1750_07900 [QBN18728.1]
GT131 (1): E1750_13755 [QBN19820.1]
GTnc (10): E1750_12775 [QBN19637.1]; E1750_15105 [QBN20069.1]; E1750_13765 [QBN19822.1]; E1750_15100 [QBN20068.1]; E1750_12620 [QBN19606.1]; E1750_16080 [QBN20248.1]; E1750_07590 [QBN18677.1]; E1750_12625 [QBN19607.1]; E1750_06170 [QBN18410.1]; E1750_13985 [QBN19864.1]
PL1 (1): E1750_12220 [QBN19530.1]
PL1+CBM77 (1): E1750_12125 [QBN20640.1]
PL6 (4): E1750_01045 [QBN17440.1]; E1750_01110 [QBN17453.1]; E1750_01140 [QBN17459.1]; E1750_01030 [QBN17437.1]
PL6+CBMnc (1): E1750_01100 [QBN17451.1]
PL7 (1): E1750_01155 [QBN17462.1]
PL10 (1): E1750_12205 (PelA) [QBN20641.1]
PL17 (1): E1750_01145 [QBN17460.1]
PL21 (1): E1750_01135 [QBN17458.1]
PL35 (4): E1750_03305 [QBN17868.1]; E1750_03355 [QBN17878.1]; E1750_03300 [QBN17867.1]; E1750_03380 [QBN17882.1]
PL38 (2): E1750_01050 [QBN17441.1]; E1750_01015 [QBN17435.1]
CE2 (1): E1750_05145 [QBN18216.1]
CE4 (1): E1750_09105 [QBN18954.1]
CE8 (2): E1750_12210 [QBN20642.1]; E1750_12150 [QBN19519.1]
CE11 (1): E1750_01585 [QBN17542.1]
CE12 (1): E1750_12215 [QBN20643.1]
CE14 (1): E1750_01740 (Bshb1) [QBN17572.1]
CE20 (6): E1750_03435 [QBN20573.1]; E1750_16810 [QBN20380.1]; E1750_16855 [QBN20389.1]; E1750_16635 [QBN20348.1]; E1750_16460 [QBN20317.1]; E1750_03365 [QBN17879.1]
CBM6 (2): E1750_17020 [QBN20420.1]; E1750_12100 [QBN19510.1]
CBM16+GH16 (1): E1750_16790 [QBN20377.1]
CBM16+GH29 (1): E1750_09265 [QBN18984.1]
CBM35 (7): E1750_03420 [QBN17890.1]; E1750_03185 [QBN17845.1]; E1750_03200 [QBN17848.1]; E1750_03415 [QBN17889.1]; E1750_03195 [QBN17847.1]; E1750_03190 [QBN17846.1]; E1750_03425 [QBN17891.1]
CBM35+GH26 (1): E1750_12050 [QBN19500.1]
CBM48+GH13 (1): E1750_02150 (GlgB) [QBN17652.1]
CBM50+CBM50+CBM50+CBM50 (1): E1750_04760 [QBN18142.1]
CBM50+CBM50+CBM50+CBM50+CBM50 (1): E1750_14680 [QBN19993.1]
CBM85+GH10 (1): E1750_17190 [QBN20452.1]
CBM98+CBM48+GH13 (1): E1750_08915 [QBN18920.1]
CBM102 (1): E1750_04375 [QBN18069.1]
CBM102+CBM102 (1): E1750_04320 [QBN18060.1]
CBM108 (1): E1750_17000 [QBN20416.1]
CBMnc+CBM6 (1): E1750_17500 [QBN20507.1]
CBMnc+CE20 (1): E1750_16830 [QBN20384.1]